# ABC transporters - Mycoplasmopsis columboralis
KEGG pathway mcou02010
Organism: Mycoplasmopsis columboralis (Prokaryotes > Bacteria > Mycoplasmatota > Mycoplasmopsis)
Genes are placed on KEGG's reference pathway by orthology. The organism may not use every step.
Class: Environmental Information Processing > Membrane transport

[Interactions and regulation (reference wiring, genes placed by orthology)]
  Orthophosphoric monoester is linked to the complex of yusV + NCTC10179_00477 [phnE] + NCTC10179_00479 [phnD] (relation type not given).
  Spermidine/Putrescine is linked to the complex of malK_1 + potB + NCTC10179_00039 [potC] + NCTC10179_00040 [potD]/NCTC10179_00047 [potD] (relation type not given).
  Maltose/Maltodextrin is linked to malK_3/MCYN0077/malK_4 (relation type not given).
  Galactose oligosaccharide/Cyclomaltodextrin/Maltodextrin is linked to the complex of malK_3/MCYN0077/malK_4 + malG_2 + malF_2 (relation type not given).
  Melibiose/Raffinose/Isomaltotriose is linked to malK_3/MCYN0077/malK_4 (relation type not given).
  Mannitol/D-Sorbitol is linked to malK_3/MCYN0077/malK_4 (relation type not given).
  Sucrose/Maltose/alpha,alpha-Trehalose is linked to malK_3/MCYN0077/malK_4 (relation type not given).
  Oligopeptide is linked to the complex of pstB + gsiA + oppC/NCTC10179_00264 [oppC] + oppB_1/oppB_2 + NCTC10179_00251 [oppA] (relation type not given).
  Cellobiose is linked to malK_3/MCYN0077/malK_4 (relation type not given).
  alpha-1,5-L-Arabinobiose/alpha-1,5-L-Arabinotriose/alpha-1,5-L-Arabinotetraose is linked to malK_3/MCYN0077/malK_4 (relation type not given).
  Chitobiose is linked to malK_3/MCYN0077/malK_4 (relation type not given).
  D-Glucose/D-Mannose is linked to malK_3/MCYN0077/malK_4 (relation type not given).
  Biotin is linked to the complex of ecfT + MCYN0857 + ecfA2 (relation type not given).

[Genes]
  NCTC10179_00040: Uncharacterised protein [K11069]
  NCTC10179_00047: Uncharacterised protein [K11069]
  NCTC10179_00039: spermidine/putrescine ABC transporter membrane protein [K11070]
  potB (NCTC10179_00038): polyamine (spermidine/putrescine) ABC transporter permease [K11071]
  malK_1 (NCTC10179_00037): maltodextrin ABC transporter ATP-binding protein [K11072; EC 7.6.2.11]
  malK_3 (NCTC10179_00392): maltodextrin ABC transporter ATP-binding protein [K10112; EC 7.5.2.-]
  MCYN0077 (NCTC10179_00425): ABC-type maltose/maltodextrin transporter ATP-binding protein MalK [K10112; EC 7.5.2.-]
  malK_4 (NCTC10179_00696): ABC-type maltose/maltodextrin transporter ATP-binding protein MalK [K10112; EC 7.5.2.-]
  malF_2 (NCTC10179_00427): Maltose transport system permease protein malF [K15771]
  malG_2 (NCTC10179_00426): Maltose transport system permease protein malG [K15772]
  NCTC10179_00479: High affinity transport system protein p37 precursor [K02044]
  NCTC10179_00477: ABC-type phosphate/phosphonate transport system, permease component [K02042]
  yusV (NCTC10179_00478): ABC transporter ATP-binding protein [K02041; EC 7.3.2.2]
  NCTC10179_00251: ABC-type oligopeptide transport system, periplasmic component [K15580]
  oppB_1 (NCTC10179_00250): Oligopeptide transport system permease protein oppB [K15581]
  oppB_2 (NCTC10179_00263): oligopeptide ABC transporter permease [K15581]
  oppC (NCTC10179_00249): Oligopeptide transport system permease protein oppC [K15582]
  NCTC10179_00264: dipeptide transporter [K15582]
  gsiA (NCTC10179_00248): ABC transporter ATP-binding protein [K15583]
  pstB (NCTC10179_00247): phosphate ABC transporter ATP-binding protein [K10823]
  ecfT (NCTC10179_00468): Energy-coupling factor transporter transmembrane protein EcfT [K16785]
  MCYN0857 (NCTC10179_00466): ABC transporter, ATP-binding protein [K16786; EC 7.-.-.-]
  ecfA2 (NCTC10179_00467): ABC transporter ATP-binding protein [K16787; EC 7.-.-.-]
  drrA (NCTC10179_00496): ABC transporter ATP-binding protein [K11050]
  NCTC10179_00035: ABC transporter ATP-binding protein C-terminal domain protein [K18887]
  mldB1_2 (NCTC10179_00775): ABC-type multidrug/protein/lipid transport system ATPase component [K18887]
  mldB1_1 (NCTC10179_00034): ABC-type multidrug/protein/lipid transport system ATPase component [K18888]
  mldB1_3 (NCTC10179_00776): ABC-type multidrug/protein/lipid transport system ATPase component [K18888]
